Organism: Serratia ficaria. Proteins placed by automatic annotation (unreviewed entries).

Sub-pathway: glycine from L-serine
Step 1 of 1: glycine hydroxymethyltransferase (EC 2.1.2.1). Genes: glyA (SAMEA4384070_03748, A0A240CA89)
  (6R)-5,10-methylene-5,6,7,8-tetrahydrofolate + glycine + H2O = (6S)-5,6,7,8-tetrahydrofolate + L-serine [RHEA:15481]

Pathway: glycine biosynthesis (amino-acid biosynthesis) in Serratia ficaria.
